# Bacterial chemotaxis - Blastococcus montanus
KEGG pathway bmon02030
Organism: Blastococcus montanus (Prokaryotes > Bacteria > Actinomycetota > Blastococcus)
Projected from a reference pathway through KEGG orthologs, so not all of it need apply to this organism.
Only part of this genome's gene assignments is listed here.
Class: Cellular Processes > Cell motility

Genes
fliG (ABDB74_03670): flagellar motor switch protein FliG [K02410]
fliN (ABDB74_03605): flagellar motor switch protein FliN [K02417]
